Organism: Thalassolituus maritimus. Proteins placed by automatic annotation (unreviewed entries).

Sub-pathway: FMN from riboflavin (ATP route)
Step 1 of 1: riboflavin kinase (EC 2.7.1.26); FAD synthase (EC 2.7.7.2). Genes: SAMN05421686_10170 (A0A1N7IWC7)
  riboflavin + ATP = FMN + ADP + H(+) [RHEA:14357]
  FMN + ATP + H(+) = FAD + diphosphate [RHEA:17237]

Pathway: FMN biosynthesis (cofactor biosynthesis) in Thalassolituus maritimus.
